Organism: Cecembia calidifontis. Proteins placed by automatic annotation (unreviewed entries).

Sub-pathway: 2-amino-4-hydroxy-6-hydroxymethyl-7,8-dihydropteridine diphosphate from 7,8-dihydroneopterin triphosphate
Step 3 of 4: dihydroneopterin aldolase (EC 4.1.2.25). Genes: BC751_2666 (A0A4V2F6P8)
  7,8-dihydroneopterin = 6-hydroxymethyl-7,8-dihydropterin + glycolaldehyde [RHEA:10540]

Sub-pathway: 5,6,7,8-tetrahydrofolate from 7,8-dihydrofolate
Step 1 of 1: dihydrofolate reductase (EC 1.5.1.3). Genes: BC751_2498 (A0A4Q7P9K4)
  (6S)-5,6,7,8-tetrahydrofolate + NADP(+) = 7,8-dihydrofolate + NADPH + H(+) [RHEA:15009]

Not placed at a step:
Other members. Genes: BC751_4071 (A0A4Q7PFH0)

Pathway: tetrahydrofolate biosynthesis (cofactor biosynthesis) in Cecembia calidifontis.
